# Pentose and glucuronate interconversions - Dehalobacter sp. CF
KEGG pathway dec00040
Organism: Dehalobacter sp. CF (Prokaryotes > Bacteria > Clostridia > Dehalobacter)
Genes are placed on KEGG's reference pathway by orthology. The organism may not use every step.
Class: Metabolism > Carbohydrate metabolism

Reactions
- D-Glucose 1-phosphate => UDP-glucose. UTP + D-Glucose 1-phosphate <=> Diphosphate + UDP-glucose (R00289, EC 2.7.7.9). Catalysed by UTP--glucose-1-phosphate uridylyltransferase: DCF50_p1112, DCF50_p2707.
- D-Altronate => 2-Dehydro-3-deoxy-D-gluconate. D-Altronate <=> 2-Dehydro-3-deoxy-D-gluconate + H2O (R01540, EC 4.2.1.7). Catalysed by altronate hydrolase: DCF50_p1276; altronate dehydratase small subunit: DCF50_p1277.
- D-Ribulose 5-phosphate <=> D-Xylulose 5-phosphate (R01529, EC 5.1.3.1). Catalysed by ribulose-phosphate 3-epimerase: DCF50_p2178.
- L-Ribulose 5-phosphate <=> D-Xylulose 5-phosphate (R05850, EC 5.1.3.4). Catalysed by L-ribulose-5-phosphate 4-epimerase: DCF50_p1075.
